S-adenosylmethioninamine biosynthesis in Lutimaribacter saemankumensis

Class: Amine and polyamine biosynthesis. Proteins placed by automatic annotation (unreviewed entries).

Sub-pathway: S-adenosylmethioninamine from S-adenosyl-L-methionine
Step 1 of 1: adenosylmethionine decarboxylase (EC 4.1.1.50). Genes: speH (SAMN05421850_101261, A0A1G8GXD8)
  S-adenosyl-L-methionine + H(+) = S-adenosyl 3-(methylsulfanyl)propylamine + CO2 [RHEA:15981]
